Organism: Setaria italica
Source: MapMan bin assignment (PLAZA 5.0)

Genes assigned to this bin (1):
- Seita.3G011800

MapMan bin: Redox homeostasis > ascorbate-based redox regulation > ascorbate metabolism > L-galactose biosynthesis pathway > phosphomannomutase (PMM)
Identifier: 10.5.6.1.2
Parent bin: Redox homeostasis > ascorbate-based redox regulation > ascorbate metabolism > L-galactose biosynthesis pathway
